Bipolaris sorokiniana CarveFungi after stoichiometry correction (JorgeAEP/JorgeEspejel_MasterThesis): Pentose and glucuronate interconversions
Organism: Bipolaris sorokiniana
10 reactions and 11 genes.
The model file names no subsystems; reactions are grouped by the subsystem or pathway that their identifiers have in BiGG, VMH, KEGG or MetaCyc, so a group may be only a fragment of its pathway.

- alpha-D-glucose 1-phosphate(2-) + H+ + UTP(4-) → diphosphate(3-) + UDP-D-glucose(2-) in the cytosol. UTP:D-glucose-1-phosphate uridylyltransferase (2.7.7.9|2.7.7.64), encoded by XP_007699754.1. KEGG R00289.
- D-ribulose + H+ + NADPH(4-) → D-arabinitol + NADP(3-) in the cytosol. D-arabinitol:NADP+ oxidoreductase (1.1.1.287), encoded by XP_007697076.1. KEGG R07144.
- H+ + NADPH(4-) + D-xylose → NADP(3-) + xylitol in the cytosol. xylitol:NADP+ oxidoreductase (1.1.1.307) (EC 1.1.1.21), encoded by XP_007700856.1. KEGG R01431.
- NAD(1-) + xylitol ⇌ H+ + NADH(2-) + D-xylulose in the cytosol. xylitol:NAD+ 2-oxidoreductase (D-xylulose-forming) (1.1.1.9|1.1.1.14), encoded by XP_007694185.1 or XP_007700546.1. KEGG R01896.
- L-arabinitol + NAD(1-) ⇌ H+ + NADH(2-) + L-xylulose in the cytosol. L-arabinitol:NAD+ 4-oxidoreductase (L-xylulose-forming) (1.1.1.12), encoded by XP_007704553.1 or XP_007694780.1. KEGG R01903.
- D-xylose + H+ + NADH(2-) → NAD(1-) + xylitol in the cytosol. xylitol:NAD+ oxidoreductase (1.1.1.307), encoded by XP_007700856.1. KEGG R09477.
- L-xylulose + H+ + NADPH(4-) → xylitol + NADP(3-) in the cytosol. Xylitol:NADP+ 4-oxidoreductase (L-xylulose-forming) (1.1.1.10), encoded by XP_007696951.1 or XP_007701989.1. KEGG R01904.
- D-xylulose + H+ + NADPH(4-) → D-arabinitol + NADP(3-) in the cytosol. D-arabinitol:NADP+ oxidoreductase (1.1.1.287), encoded by XP_007697076.1. KEGG R07143.
- ATP(4-) + D-xylulose → ADP(3-) + H+ + D-xylulose 5-phosphate in the cytosol. ATP:D-xylulose 5-phosphotransferase (2.7.1.17), encoded by XP_007698309.1. KEGG R01639.
- ATP(4-) + D-ribulose → ADP(3-) + H+ + D-ribulose 5-phosphate in the cytosol. ATP:D-ribulose 5-phosphotransferase (2.7.1.16|2.7.1.47), encoded by XP_007703223.1. KEGG R01526.